xyloglucan biosynthesis

Organism: Brassica rapa FPsc
Source: Brapa_fpscCyc enzyme list, placed on PMN pathways by enzyme name (computationally predicted pathway/genome database)

Reactions in order:
1. UDP-α-D-glucose + a 1,4-β-D-glucan => a 1,4-β-D-glucan + UDP (EC 2.4.1.168; RXN-12419)
   no enzyme is linked to this step in the database
2. a 1,4-β-D-glucan + UDP-α-D-xylose => a GXGG xylogulcan + UDP (EC 2.4.2.39; RXN-9461)
   enzyme: xyloglucan 6-xylosyltransferase, encoded by Brara.I00162, Brara.D00058, Brara.I04464, Brara.I00325, Brara.F01325, Brara.C03203, Brara.K01643, Brara.I04332, Brara.F03159, Brara.G03182, Brara.C02806, Brara.B02615, Brara.G02278, Brara.B02121, Brara.B03324, Brara.A00614, Brara.C02554, Brara.J02472, Brara.K01232, Brara.I04555
3. a GXGG xylogulcan + 2 UDP-α-D-xylose => an XXXG xylogulcan + 2 UDP + 2 H+ (EC 2.4.2.39; RXN-12415)
   enzyme: xyloglucan 6-xylosyltransferase, encoded by Brara.I00162, Brara.D00058, Brara.I04464, Brara.I00325, Brara.F01325, Brara.C03203, Brara.K01643, Brara.I04332, Brara.F03159, Brara.G03182, Brara.C02806, Brara.B02615, Brara.G02278, Brara.B02121, Brara.B03324, Brara.A00614, Brara.C02554, Brara.J02472, Brara.K01232, Brara.I04555
4. UDP-α-D-galactose + an XXXG xylogulcan => an XXLG xylogulcan + UDP (RXN-9462)
   enzyme: xyloglucan galactosyltransferase, encoded by Brara.F02133, Brara.I01394, Brara.D01938, Brara.D01739, Brara.D01988, Brara.I01161, Brara.G01513, Brara.E01174, Brara.H00686, Brara.G02791, Brara.G01414, Brara.G00041, Brara.E01117, Brara.C01665, Brara.A01265, Brara.C01636
5. UDP-α-D-galactose + an XXLG xylogulcan => an XLLG xylogulcan + UDP (RXN-12418)
   no enzyme is linked to this step in the database
6. GDP-β-L-fucose + an XLLG xylogulcan => an XLFG xylogulcan + GDP + H+ (EC 2.4.1; RXN-9463)
   no enzyme is linked to this step in the database

Genes (36): Brara.I00162, Brara.D00058, Brara.I04464, Brara.I00325, Brara.F01325, Brara.C03203, Brara.K01643, Brara.I04332, Brara.F03159, Brara.G03182, Brara.C02806, Brara.B02615, Brara.G02278, Brara.B02121, Brara.B03324, Brara.A00614, Brara.C02554, Brara.J02472, Brara.K01232, Brara.I04555, Brara.F02133, Brara.I01394, Brara.D01938, Brara.D01739, Brara.D01988, Brara.I01161, Brara.G01513, Brara.E01174, Brara.H00686, Brara.G02791, Brara.G01414, Brara.G00041, Brara.E01117, Brara.C01665, Brara.A01265, Brara.C01636

Identifier: PWY-5936
Pathway class: Polysaccharide Biosynthesis
Evidence in the reference record: experimental
References: PMID 17011813, 12837954, 12032363

Summary (from the reference record of this pathway):
General Background Xyloglucan is the major component of the hemicellulose in cell walls of dicotyledon type I and non-graminaceous monocotyledons plants. It also exists in some seeds of trees growing in the tropical zone. Xyloglucan interacts with cellulose microfibrils via hydrogen bonds to form a structural network that is assumed to play a key role in cell wall integrity. Cross-linking between the xyloglucan chains is a major factor in the stability of the resulting three-dimensional matrix. Xyloglucan has a backbone of β-1,4-linked glucose residues, most of which are substituted in C-6 by α-D-xylosyl residues [PMID 8252539]. Some of the xylosyl residues are further substituted by (1,2)-β-D-galactosyl residues, and some of the galactosyl residues are capped by (1,2)-α-L-fucose [PMID 12837954, 17011813]. A common terminology uses G for basic non-substituted glucosyl units within a xylosylglycan, X for glucose residues substituted by α-D-xylose, L for glucose residues substituted by α-D-xylose and β-D-galactose, and F for glucose residues substituted by α-D-xylose, β-D-galactose and α-L-fucose. Fucosyl residues are typically absent from seed xyloglucans but present on the xyloglucans in the vegatative portions of the same plant. Most xylosylglucans consist of repeating heptasaccharide XXXG units. The average molecular weight of xyloglucan is more than 50 000. About This Pathway The biosynthesis of xyloglucan is still not well understood. It is well established that xyloglucan is assembled within Golgi stacks and transported in Golgi-derived vesicles to the cell wall. The glucan synthase that is involved in xyloglucan synthesis is likely encoded by AT3G28180 gene, characterized from Nasturtium and Arabidopsis [PMID 17488821]. Three xyloglucan 6-xylosyltransferase enzymes that catalyze the transfer of xylose from UDP-α-D-xylose onto β(1,4)-linked glucan chains have been reported from Arabidopsis thaliana [PMID 12032363, 16982611, 18557833]. Two of the enzymes (AT3G62720 and AT4G02500) were shown to preferentially add one xylose to unsubstituted glucans at the second position from the non-reducing end. When using cellohexaose (GGGGGG), the preferred substrate, the enzymes produced mostly GGXGGG, with GGXXGG also formed after long incubations with a high substrate ratio [PMID 16982611]. While the activity of the third enzyme, AT1G74380, has not been well characterized, it has been shown that a mutant lacking it shows a reduced xyloglucan content [PMID 18557833]. A xyloglucan galactosyltransferase (AT2G20370) that attaches an α-L-D-galactose residue specifically to the third xylose residue within the XXXG core structure has been reported from Arabidopsis [PMID 12837954]. Other galactosyltransferases may be necessary for galactosylation of other opsitions [PMID 15020758]. Finally, the Arabidopsis xyloglucan α-1,2-fucosyltransferase (AT2G03220) that attaches an α-L-fucose residue to the third xylose residue within the XXXG core structure has been identified and characterized [PMID 11854459].
